Chorismate biosynthesis in Frigoriflavimonas asaccharolytica

Class: Metabolic intermediate biosynthesis. Proteins placed by automatic annotation (unreviewed entries).

Sub-pathway: chorismate from D-erythrose 4-phosphate and phosphoenolpyruvate
Step 3 of 7: 3-dehydroquinate dehydratase (EC 4.2.1.10). Genes: aroQ (HNQ03_001788, A0A8J8GB42)
  3-dehydroquinate = 3-dehydroshikimate + H2O [RHEA:21096]
Step 5 of 7: shikimate kinase (EC 2.7.1.71). Genes: aroK (HNQ03_001396, A0A8J8K7R9)
  shikimate + ATP = 3-phosphoshikimate + ADP + H(+) [RHEA:13121]
Step 6 of 7: 3-phosphoshikimate 1-carboxyvinyltransferase (EC 2.5.1.19). Genes: HNQ03_002688 (A0A8J8GBP5)
  3-phosphoshikimate + phosphoenolpyruvate = 5-O-(1-carboxyvinyl)-3-phosphoshikimate + phosphate [RHEA:21256]
Step 7 of 7: chorismate synthase (EC 4.2.3.5). Genes: aroC (HNQ03_002047, A0A8J8G878)
  5-O-(1-carboxyvinyl)-3-phosphoshikimate = chorismate + phosphate [RHEA:21020]
